Organism: Utricularia gibba
Source: MapMan bin assignment (PLAZA 5.0)

Genes assigned to this bin (1):
- unitig_61.g26476

MapMan bin: Amino acid metabolism > biosynthesis > shikimate family > tryptophan > anthranilate phosphoribosyltransferase
Identifier: 4.1.5.3.2
Parent bin: Amino acid metabolism > biosynthesis > shikimate family > tryptophan
